L-cysteine biosynthesis in Callosobruchus maculatus

Class: Amino-acid biosynthesis. Proteins placed by automatic annotation (unreviewed entries).

Sub-pathway: L-cysteine from L-homocysteine and L-serine
Step 1 of 2: cystathionine beta-synthase (EC 4.2.1.22). Genes: CALMAC_LOCUS4436 (A0A653BX62)
  L-homocysteine + L-serine = L,L-cystathionine + H2O [RHEA:10112]

Not placed at a step:
Other members. Genes: CALMAC_LOCUS1005 (A0A653BHA3), CALMAC_LOCUS4416 (A0A653BXD1), CALMAC_LOCUS15474 (A0A653D8Y5)
